Tetrahydrofolate interconversion in Streptomyces triticirhizae

Class: One-carbon metabolism. Proteins placed by automatic annotation (unreviewed entries).

Member: glycine hydroxymethyltransferase (EC 2.1.2.1). Genes: glyA (EBN88_26845, A0A3M2KYR9)
  (6R)-5,10-methylene-5,6,7,8-tetrahydrofolate + glycine + H2O = (6S)-5,6,7,8-tetrahydrofolate + L-serine [RHEA:15481]
Member: methylenetetrahydrofolate reductase (NADH) (EC 1.5.1.54); methylenetetrahydrofolate reductase [NAD(P)H] (EC 1.5.1.20). Genes: metF (EBN88_19120, A0A3M2LRA3)
  (6S)-5-methyl-5,6,7,8-tetrahydrofolate + NAD(+) = (6R)-5,10-methylene-5,6,7,8-tetrahydrofolate + NADH + H(+) [RHEA:19821]
Member: methylenetetrahydrofolate dehydrogenase (NADP(+)) (EC 1.5.1.5); methenyltetrahydrofolate cyclohydrolase (EC 3.5.4.9). Genes: folD (EBN88_24220, A0A3M2L7Z3)
  (6R)-5,10-methylene-5,6,7,8-tetrahydrofolate + NADP(+) = (6R)-5,10-methenyltetrahydrofolate + NADPH [RHEA:22812]
  (6R)-5,10-methenyltetrahydrofolate + H2O = (6R)-10-formyltetrahydrofolate + H(+) [RHEA:23700]
